# Phenylalanine, tyrosine and tryptophan biosynthesis - Mycolicibacterium senegalense
KEGG pathway msen00400
Organism: Mycolicibacterium senegalense (Prokaryotes > Bacteria > Actinomycetota > Mycolicibacterium)
Derived from the reference map by orthology, which does not show that the pathway is active here.
Class: Metabolism > Amino acid metabolism

Shikimate pathway, phosphoenolpyruvate + erythrose-4P => chorismate (module M00022, complete in this genome)
Step 1: Phosphoenolpyruvate + D-Erythrose 4-phosphate => 2-Dehydro-3-deoxy-D-arabino-heptonate 7-phosphate. Phosphoenolpyruvate + D-Erythrose 4-phosphate + H2O <=> 2-Dehydro-3-deoxy-D-arabino-heptonate 7-phosphate + Orthophosphate (R01826, EC 2.5.1.54). Catalysed by 3-deoxy-7-phosphoheptulonate synthase: K3U95_10695, K3U95_15500.
Step 2: 2-Dehydro-3-deoxy-D-arabino-heptonate 7-phosphate => 3-Dehydroquinate. 2-Dehydro-3-deoxy-D-arabino-heptonate 7-phosphate <=> 3-Dehydroquinate + Orthophosphate (R03083, EC 4.2.3.4). Catalysed by 3-dehydroquinate synthase: aroB (K3U95_11390).
Step 3: 3-Dehydroquinate <=> 3-Dehydroshikimate. 3-Dehydroquinate <=> 3-Dehydroshikimate + H2O (R03084, EC 4.2.1.10). Catalysed by 3-dehydroquinate dehydratase II: K3U95_20165.
Step 4: 3-Dehydroshikimate <=> Shikimate. Reaction R02413. No gene is listed for this step.
Step 5: Shikimate => Shikimate 3-phosphate. ATP + Shikimate <=> ADP + Shikimate 3-phosphate (R02412, EC 2.7.1.71). Catalysed by shikimate kinase: K3U95_11385.
Step 6: Shikimate 3-phosphate <=> 5-O-(1-Carboxyvinyl)-3-phosphoshikimate. Phosphoenolpyruvate + Shikimate 3-phosphate <=> Orthophosphate + 5-O-(1-Carboxyvinyl)-3-phosphoshikimate (R03460, EC 2.5.1.19). Catalysed by 3-phosphoshikimate 1-carboxyvinyltransferase: aroA (K3U95_20255).
Step 7: 5-O-(1-Carboxyvinyl)-3-phosphoshikimate => Chorismate. 5-O-(1-Carboxyvinyl)-3-phosphoshikimate <=> Chorismate + Orthophosphate (R01714, EC 4.2.3.5). Catalysed by chorismate synthase: aroC (K3U95_11380).

Tryptophan biosynthesis, chorismate => tryptophan (module M00023, partly present)
Step 1: Chorismate => Anthranilate. Chorismate + Ammonia <=> Anthranilate + Pyruvate + H2O (R00985, EC 4.1.3.27). Catalysed by anthranilate synthase component I: K3U95_12385. Alternatively: Chorismate + L-Glutamine <=> Anthranilate + Pyruvate + L-Glutamate (R00986, EC 4.1.3.27). Catalysed by anthranilate synthase component I: K3U95_12385.
Step 2: Anthranilate <=> N-(5-Phospho-D-ribosyl)anthranilate. Reaction R01073. No gene is listed for this step.
Step 3: N-(5-Phospho-D-ribosyl)anthranilate <=> 1-(2-Carboxyphenylamino)-1-deoxy-D-ribulose 5-phosphate (R03509, EC 5.3.1.24). Catalysed by phosphoribosyl isomerase A: priA (K3U95_12335).
Step 4: 1-(2-Carboxyphenylamino)-1-deoxy-D-ribulose 5-phosphate <=> Indoleglycerol phosphate. 1-(2-Carboxyphenylamino)-1-deoxy-D-ribulose 5-phosphate <=> Indoleglycerol phosphate + CO2 + H2O (R03508, EC 4.1.1.48). Catalysed by indole-3-glycerol phosphate synthase: trpC (K3U95_12395).
Step 5: Indoleglycerol phosphate <=> L-Tryptophan. L-Serine + Indoleglycerol phosphate <=> L-Tryptophan + D-Glyceraldehyde 3-phosphate + H2O (R02722, EC 4.2.1.20). Catalysed by tryptophan synthase alpha chain: trpA (K3U95_12405); tryptophan synthase beta chain: trpB (K3U95_12400); tryptophan synthase beta chain: K3U95_12730.

Phenylalanine biosynthesis, chorismate => phenylpyruvate => phenylalanine (module M00024, partly present)
Step 1: Chorismate <=> Prephenate (R01715, EC 5.4.99.5). Catalysed by chorismate mutase: K3U95_19540, K3U95_23180.
Step 2: Prephenate => Phenylpyruvate. Prephenate <=> Phenylpyruvate + H2O + CO2 (R01373, EC 4.2.1.51). Catalysed by prephenate dehydratase: pheA (K3U95_27655).
Step 3: Phenylpyruvate <=> L-Phenylalanine. L-Phenylalanine + 2-Oxoglutarate <=> Phenylpyruvate + L-Glutamate (R00694, EC 2.6.1.9). Catalysed by histidinol-phosphate aminotransferase: K3U95_12320, cobC (K3U95_15840), hisC (K3U95_27295), K3U95_06540.

Tyrosine biosynthesis, chorismate => HPP => tyrosine (module M00025, partly present)
Step 1: Chorismate <=> Prephenate. Reaction R01715 (K3U95_19540, K3U95_23180), as in step 1 of module M00024.
Step 2: Prephenate <=> 3-(4-Hydroxyphenyl)pyruvate. Prephenate + NAD+ <=> 3-(4-Hydroxyphenyl)pyruvate + CO2 + NADH + H+ (R01728, EC 1.3.1.12). Catalysed by prephenate dehydrogenase: K3U95_27180.
Step 3: 3-(4-Hydroxyphenyl)pyruvate <=> L-Tyrosine. L-Tyrosine + 2-Oxoglutarate <=> 3-(4-Hydroxyphenyl)pyruvate + L-Glutamate (R00734, EC 2.6.1.9). Catalysed by histidinol-phosphate aminotransferase: K3U95_12320, cobC, hisC, K3U95_06540.

Further reactions
L-Arogenate => L-Phenylalanine. L-Arogenate <=> L-Phenylalanine + H2O + CO2 (R00691, EC 4.2.1.51). Catalysed by prephenate dehydratase: pheA.
Indoleglycerol phosphate <=> Indole. Indoleglycerol phosphate <=> Indole + D-Glyceraldehyde 3-phosphate (R02340, EC 4.2.1.20). Catalysed by tryptophan synthase alpha chain: trpA; tryptophan synthase beta chain: trpB; tryptophan synthase beta chain: K3U95_12730.
Indole => L-Tryptophan. L-Serine + Indole <=> L-Tryptophan + H2O (R00674, EC 4.2.1.20). Catalysed by tryptophan synthase alpha chain: trpA; tryptophan synthase beta chain: trpB; tryptophan synthase beta chain: K3U95_12730.

Modules complete in this genome
Shikimate pathway, phosphoenolpyruvate + erythrose-4P => chorismate (M00022)
